Organism: Chlamydomonas reinhardtii
Source: MapMan bin assignment (PLAZA 5.0)

Subfamily ABCA transporter (4):
- CHLRE_17g721000v5 (uncharacterized protein)
- CHLRE_02g077951v5 (uncharacterized protein)
- CHLRE_14g618400v5 (uncharacterized protein)
- CHLRE_03g151400v5 (uncharacterized protein)

Subfamily ABCG transporter (11):
- CHLRE_12g547300v5 (uncharacterized protein)
- CHLRE_16g655450v5 (uncharacterized protein)
- CHLRE_17g723500v5 (uncharacterized protein)
- CHLRE_11g467597v5 (uncharacterized protein)
- CHLRE_07g327800v5 (uncharacterized protein)
- CHLRE_02g096000v5 (uncharacterized protein)
- CHLRE_04g224400v5 (uncharacterized protein)
- CHLRE_12g530900v5 (uncharacterized protein)
- CHLRE_09g395750v5 (uncharacterized protein)
- CHLRE_12g540650v5 (uncharacterized protein)
- CHLRE_04g224500v5 (uncharacterized protein)

MapMan bin: Solute transport > primary active transport > ABC superfamily > ABC2 family
Identifier: 24.1.3.2
Parent bin: Solute transport > primary active transport > ABC superfamily
Child terms with annotated genes: Solute transport > primary active transport > ABC superfamily > ABC2 family > subfamily ABCA transporter (4); Solute transport > primary active transport > ABC superfamily > ABC2 family > subfamily ABCG transporter (11)
